Heparin biosynthesis in Stomoxys calcitrans

Class: Glycan metabolism. Proteins placed by automatic annotation (unreviewed entries).

Member: heparosan-N-sulfate-glucuronate 5-epimerase (EC 5.1.3.17). Genes: 106091743 (A0A1I8PNA2)
  [heparosan-N-sulfate](n) = [heparan-N-sulfate](n) [RHEA:20197]
Other members. Genes: 106084006 (A0A1I8PNG5)
